A KEGG organism pathway
Organism: Shewanella zhangzhouensis (Prokaryotes > Bacteria > other Gammaproteobacteria > Shewanella)
Derived from the reference map by orthology, which does not show that the pathway is active here.

[Reaction sequence 1]
1. Pimeloyl-[acyl-carrier protein] => 8-Amino-7-oxononanoate. Pimeloyl-[acyl-carrier protein] + L-Alanine <=> 8-Amino-7-oxononanoate + Acyl-carrier protein + CO2 (R10124, EC 2.3.1.47). Catalysed by 8-amino-7-oxononanoate synthase: K0H63_07710.
2. New starting compound: Pimeloyl-CoA => 8-Amino-7-oxononanoate. Pimeloyl-CoA + L-Alanine <=> 8-Amino-7-oxononanoate + CoA + CO2 (R03210, EC 2.3.1.47). Catalysed by 8-amino-7-oxononanoate synthase: K0H63_07710.
3. 8-Amino-7-oxononanoate => 7,8-Diaminononanoate. S-Adenosyl-L-methionine + 8-Amino-7-oxononanoate <=> S-Adenosyl-4-methylthio-2-oxobutanoate + 7,8-Diaminononanoate (R03231, EC 2.6.1.62). Catalysed by adenosylmethionine---8-amino-7-oxononanoate aminotransferase: bioA (K0H63_07700).
4. 7,8-Diaminononanoate => Dethiobiotin. ATP + 7,8-Diaminononanoate + CO2 <=> ADP + Orthophosphate + Dethiobiotin (R03182, EC 6.3.3.3). Catalysed by dethiobiotin synthetase: bioD (K0H63_07720).
5. Dethiobiotin => Biotin. Dethiobiotin + Sulfur donor + 2 S-Adenosyl-L-methionine + 2 e- + 2 H+ <=> Biotin + 2 L-Methionine + 2 5'-Deoxyadenosine (R01078, EC 2.8.1.6). Catalysed by biotin synthase: bioB (K0H63_07705).

[Reaction sequence 2 (genes listed for only part of it)]
1. Malonyl-[acyl-carrier protein] => Malonyl-[acp] methyl ester. S-Adenosyl-L-methionine + Malonyl-[acyl-carrier protein] <=> S-Adenosyl-L-homocysteine + Malonyl-[acp] methyl ester (R09543, EC 2.1.1.197). Catalysed by malonyl-CoA O-methyltransferase: K0H63_07715.
2. Malonyl-[acp] methyl ester => 3-Ketoglutaryl-[acp] methyl ester. Malonyl-[acp] methyl ester + Malonyl-[acyl-carrier protein] <=> 3-Ketoglutaryl-[acp] methyl ester + CO2 + Acyl-carrier protein (R10115, EC 2.3.1.179, 2.3.1.41). Catalysed by 3-oxoacyl-[acyl-carrier-protein] synthase I: fabB (K0H63_12040), K0H63_18550; 3-oxoacyl-[acyl-carrier-protein] synthase II: fabF (K0H63_11120), K0H63_18565.
3. 3-Ketoglutaryl-[acp] methyl ester => 3-Hydroxyglutaryl-[acp] methyl ester. 3-Ketoglutaryl-[acp] methyl ester + NADPH + H+ <=> 3-Hydroxyglutaryl-[acp] methyl ester + NADP+ (R10116, EC 1.1.1.100). Catalysed by 3-oxoacyl-[acyl-carrier protein] reductase: K0H63_07405, fabG (K0H63_11130), K0H63_18560.
4. 3-Hydroxyglutaryl-[acp] methyl ester => Enoylglutaryl-[acp] methyl ester. 3-Hydroxyglutaryl-[acp] methyl ester <=> Enoylglutaryl-[acp] methyl ester + H2O (R10117, EC 4.2.1.59). Catalysed by 3-hydroxyacyl-[acyl-carrier-protein] dehydratase: fabZ (K0H63_06260).
5. Enoylglutaryl-[acp] methyl ester => Glutaryl-[acp] methyl ester. Reaction R10118. No gene is listed for this step.
6. Glutaryl-[acp] methyl ester => 3-Ketopimeloyl-[acp] methyl ester. Glutaryl-[acp] methyl ester + Malonyl-[acyl-carrier protein] <=> 3-Ketopimeloyl-[acp] methyl ester + CO2 + Acyl-carrier protein (R10119, EC 2.3.1.179, 2.3.1.41). Catalysed by 3-oxoacyl-[acyl-carrier-protein] synthase I: fabB, K0H63_18550; 3-oxoacyl-[acyl-carrier-protein] synthase II: fabF, K0H63_18565.
7. 3-Ketopimeloyl-[acp] methyl ester => 3-Hydroxypimeloyl-[acp] methyl ester. 3-Ketopimeloyl-[acp] methyl ester + NADPH + H+ <=> 3-Hydroxypimeloyl-[acp] methyl ester + NADP+ (R10120, EC 1.1.1.100). Catalysed by 3-oxoacyl-[acyl-carrier protein] reductase: K0H63_07405, fabG, K0H63_18560.
8. 3-Hydroxypimeloyl-[acp] methyl ester => Enoylpimeloyl-[acp] methyl ester. 3-Hydroxypimeloyl-[acp] methyl ester <=> Enoylpimeloyl-[acp] methyl ester + H2O (R10121, EC 4.2.1.59). Catalysed by 3-hydroxyacyl-[acyl-carrier-protein] dehydratase: fabZ.
9. Enoylpimeloyl-[acp] methyl ester => Pimeloyl-[acyl-carrier protein] methyl ester. Reaction R10122. No gene is listed for this step.
10. Pimeloyl-[acyl-carrier protein] methyl ester => Pimeloyl-[acyl-carrier protein]. Pimeloyl-[acyl-carrier protein] methyl ester + H2O <=> Pimeloyl-[acyl-carrier protein] + Methanol (R09725, EC 3.1.1.85). Catalysed by pimeloyl-[acyl-carrier protein] methyl ester esterase: bioH (K0H63_19130).

[Further reactions]
  8-Amino-7-(carboxyamino)nonanoate => Dethiobiotin. 8-Amino-7-(carboxyamino)nonanoate + ATP <=> Dethiobiotin + ADP + Orthophosphate (R12934, EC 6.3.3.3). Catalysed by dethiobiotin synthetase: bioD.
  Biotin => Biotinyl-5'-AMP. ATP + Biotin <=> Diphosphate + Biotinyl-5'-AMP (R01074, EC 6.3.4.15). Catalysed by BirA family transcriptional regulator, biotin operon repressor / biotin---[acetyl-CoA-carboxylase] ligase: birA (K0H63_00990).
  Biotinyl-5'-AMP => Holo-[carboxylase]. Biotinyl-5'-AMP + Apo-[carboxylase] <=> AMP + Holo-[carboxylase] (R05145, EC 6.3.4.15). Catalysed by BirA family transcriptional regulator, biotin operon repressor / biotin---[acetyl-CoA-carboxylase] ligase: birA.

The pathway described above: Biotin metabolism - Shewanella zhangzhouensis
KEGG pathway szh00780
Class: Metabolism > Metabolism of cofactors and vitamins

[Modules complete in this genome]
  Biotin biosynthesis, pimeloyl-ACP/CoA => biotin (M00123)
